A KEGG organism pathway
Organism: Pseudoclavibacter triregionum (Prokaryotes > Bacteria > Actinomycetota > Pseudoclavibacter)
Genes are placed on KEGG's reference pathway by orthology. The organism may not use every step.

[Reaction sequence 1]
Step 1: Acetyl-CoA <=> Acetyl phosphate. Acetyl-CoA + Orthophosphate <=> CoA + Acetyl phosphate (R00230, EC 2.3.1.8). Catalysed by phosphate acetyltransferase: pta (USB125703_00929).
Step 2: Acetyl phosphate <=> Acetate. ATP + Acetate <=> ADP + Acetyl phosphate (R00315, EC 2.7.2.1). Catalysed by acetate kinase: ackA (USB125703_00930).

[Reaction sequence 2 (genes listed for only part of it)]
Step 1: Acetyl-CoA => Pyruvate. Reaction R01196 or R10866. No gene is listed for this step.
Step 2: Pyruvate => Phosphoenolpyruvate. Reaction R00199 or R00206. No gene is listed for this step.
Step 3: Phosphoenolpyruvate => Oxaloacetate. Reaction R00345. No gene is listed for this step.
* Alternative to steps 2-3: Pyruvate => Oxaloacetate. ATP + Pyruvate + HCO3- <=> ADP + Orthophosphate + Oxaloacetate (R00344, EC 6.4.1.1). Catalysed by pyruvate carboxylase: cfiB (USB125703_02025).
Step 4: Oxaloacetate => (S)-Malate. (S)-Malate + NAD+ <=> Oxaloacetate + NADH + H+ (R00342, EC 1.1.1.37). Catalysed by malate dehydrogenase: mdh (USB125703_00344).
Step 5: (S)-Malate <=> Fumarate. (S)-Malate <=> Fumarate + H2O (R01082, EC 4.2.1.2). Catalysed by fumarate hydratase, class II: fumC (USB125703_01328).
Step 6: Fumarate <=> Succinate. Quinone + Succinate <=> Hydroquinone + Fumarate (R02164, EC 1.3.5.1). Catalysed by succinate dehydrogenase flavoprotein subunit: sdhA (USB125703_00998); succinate dehydrogenase iron-sulfur subunit: sdhB (USB125703_00997); succinate dehydrogenase cytochrome b subunit: sdhC (USB125703_01000); succinate dehydrogenase membrane anchor subunit: USB125703_00999.
Step 7: Succinate => Succinyl-CoA. ATP + Succinate + CoA <=> ADP + Orthophosphate + Succinyl-CoA (R00405, EC 6.2.1.5). Catalysed by succinyl-CoA synthetase alpha subunit: sucD (USB125703_00352); succinyl-CoA synthetase beta subunit: sucC (USB125703_00353).
Step 8: Succinyl-CoA => 2-Oxoglutarate. Reaction R01197. No gene is listed for this step.
Step 9: 2-Oxoglutarate => Isocitrate. Isocitrate + NADP+ <=> 2-Oxoglutarate + CO2 + NADPH + H+ (R00267, EC 1.1.1.42). Catalysed by isocitrate dehydrogenase: icd (USB125703_01415).
Step 10: Isocitrate => cis-Aconitate. Isocitrate <=> cis-Aconitate + H2O (R01900, EC 4.2.1.3). Catalysed by aconitate hydratase: acn (USB125703_01736).
Step 11: cis-Aconitate => Citrate. Citrate <=> cis-Aconitate + H2O (R01325, EC 4.2.1.3). Catalysed by aconitate hydratase: acn.
Step 12: Citrate => (3S)-Citryl-CoA. Reaction R01322. No gene is listed for this step.
Step 13: (3S)-Citryl-CoA => Oxaloacetate + Acetyl-CoA. Reaction R00354. No gene is listed for this step.

[Further reactions]
* 10-Formyltetrahydrofolate => 5,10-Methenyltetrahydrofolate. 5,10-Methenyltetrahydrofolate + H2O <=> 10-Formyltetrahydrofolate + H+ (R01655, EC 3.5.4.9). Catalysed by methylenetetrahydrofolate dehydrogenase (NADP+) / methenyltetrahydrofolate cyclohydrolase: folD (USB125703_00334).
* 5,10-Methenyltetrahydrofolate => 5,10-Methylenetetrahydrofolate. 5,10-Methylenetetrahydrofolate + NADP+ <=> 5,10-Methenyltetrahydrofolate + NADPH (R01220, EC 1.5.1.5). Catalysed by methylenetetrahydrofolate dehydrogenase (NADP+) / methenyltetrahydrofolate cyclohydrolase: folD.
* Acetate => Acetyl-CoA. ATP + Acetate + CoA <=> AMP + Diphosphate + Acetyl-CoA (R00235, EC 6.2.1.1). Catalysed by acetyl-CoA synthetase: acsA_1 (USB125703_00012), acsA_3 (USB125703_00948).

This pathway is Carbon fixation pathways in prokaryotes - Pseudoclavibacter triregionum.
KEGG pathway psev00720
Class: Metabolism > Energy metabolism

[Modules complete in this genome]
* Phosphate acetyltransferase-acetate kinase pathway, acetyl-CoA => acetate (M00579)
